Organism: Rickenella mellea. Proteins placed by automatic annotation (unreviewed entries).

Sub-pathway: 5-aminolevulinate from glycine
Step 1 of 1: 5-aminolevulinate synthase (EC 2.3.1.37). Genes: BD410DRAFT_797946 (A0A4R5XEX9)
  succinyl-CoA + glycine + H(+) = 5-aminolevulinate + CO2 + CoA [RHEA:12921]

Sub-pathway: coproporphyrinogen-III from 5-aminolevulinate
Step 1 of 4: porphobilinogen synthase (EC 4.2.1.24). Genes: BD410DRAFT_783934 (A0A4Y7QGG6)
  2 5-aminolevulinate = porphobilinogen + 2 H2O + H(+) [RHEA:24064]
Step 2 of 4: hydroxymethylbilane synthase (EC 2.5.1.61). Genes: BD410DRAFT_254125 (A0A4Y7QMT1)
  4 porphobilinogen + H2O = hydroxymethylbilane + 4 NH4(+) [RHEA:13185]
Step 4 of 4: uroporphyrinogen decarboxylase (EC 4.1.1.37). Genes: BD410DRAFT_710962 (A0A4R5XDG5)
  uroporphyrinogen III + 4 H(+) = coproporphyrinogen III + 4 CO2 [RHEA:19865]

Sub-pathway: protoporphyrin-IX from protoporphyrinogen-IX
Step 1 of 1: protoporphyrinogen oxidase (EC 1.3.3.4). Genes: BD410DRAFT_785126 (A0A4Y7QC46)
  protoporphyrinogen IX + 3 O2 = protoporphyrin IX + 3 H2O2 [RHEA:25576]

Not placed at a step:
Other members. Genes: BD410DRAFT_791772 (A0A4Y7PYP9), BD410DRAFT_894922 (A0A4Y7QH85)

Pathway: protoporphyrin-IX biosynthesis (porphyrin-containing compound metabolism) in Rickenella mellea.
